Carbohydrate-active enzymes of one genome, by CAZy family (locus or protein name [GenBank protein]).
Glycoside Hydrolases (GH) in 19 proteins; GlycosylTransferases (GT) in 47 proteins; Carbohydrate Esterases (CE) in 3 proteins; Carbohydrate-Binding Modules (CBM) in 5 proteins

GH3
  F0358_14700 [QES93882.1]
  F0358_09320 [QES92901.1]
GH12
  F0358_10000 [QES93018.1]
GH13
  F0358_02675 [QES91698.1]
  F0358_02685 [QES91699.1]
  F0358_02670 [QES91697.1]
GH24
  F0358_10820 [QES93165.1]
  F0358_05290 [QES92174.1]
GH25
  F0358_09925 [QES93006.1]
GH30
  F0358_14690 [QES93880.1]
GH65
  F0358_02690 [QES91700.1]
GH73+CBM50
  F0358_09645 [QES92957.1]
GH92
  F0358_15500 [QES94020.1]
  F0358_07050 [QES92490.1]
  F0358_03810 [QES91898.1]
GH109
  F0358_12035 [QES93389.1]
GH144
  F0358_14705 [QES93883.1]
GH171
  F0358_08905 [QES92827.1]
GT1
  F0358_11960 [QES93374.1]
GT2
  F0358_16620 [QES94221.1]
  F0358_09815 [QES94385.1]
  F0358_15510 [QES94022.1]
  F0358_02370 [QES91643.1]
  F0358_02340 [QES91637.1]
  F0358_04195 [QES91970.1]
  F0358_07860 [QES92634.1]
  F0358_04415 [QES92011.1]
  F0358_02210 [QES91612.1]
  F0358_02080 [QES91592.1]
  F0358_02365 [QES91642.1]
  F0358_02415 [QES91652.1]
  F0358_02155 [QES91602.1]
  F0358_13770 [QES93709.1]
  F0358_02320 [QES91633.1]
  F0358_05660 [QES92240.1]
  F0358_02165 [QES91604.1]
  F0358_04400 [QES92008.1]
  F0358_02215 [QES91613.1]
GT4
  F0358_02170 [QES94323.1]
  F0358_02220 [QES91614.1]
  F0358_09330 (BshA) [QES92903.1]
  F0358_06225 [QES92338.1]
  F0358_04425 [QES92013.1]
  F0358_04175 [QES91966.1]
  F0358_07865 [QES92635.1]
  F0358_02180 [QES91606.1]
GT5
  F0358_04310 (fragment) [QES91992.1]
GT8
  F0358_02355 [QES91640.1]
GT9
  F0358_04530 [QES92034.1]
GT19
  F0358_05395 (LpxB) [QES92194.1]
GT25
  F0358_04545 [QES92037.1]
GT28
  F0358_07535 (MurG) [QES92581.1]
GT30
  F0358_08115 [QES92682.1]
GT51
  F0358_17020 (MtgA) [QES94298.1]
  F0358_04840 [QES92087.1]
GT119
  F0358_08455 [QES92741.1]
  F0358_07530 [QES92580.1]
GT121
  F0358_04405 [QES92009.1]
  F0358_04395 [QES92007.1]
GT122
  F0358_02160 [QES91603.1]
GT126
  F0358_04185 [QES91968.1]
GTnc
  F0358_16335 [QES94169.1]
  F0358_01835 [QES91545.1]
  F0358_02375 [QES91644.1]
  F0358_04180 [QES91967.1]
CE4
  F0358_16645 [QES94226.1]
CE11
  F0358_11530 [QES93294.1]
CE14
  F0358_09945 (Bshb1) [QES93010.1]
CBM50
  F0358_01425 (LysM) [QES91471.1]
CBM50+CBM50+CBM50+CBM50
  F0358_02985 [QES91752.1]
CBM98+CBM48+GH13
  F0358_02725 [QES91706.1]

Name of this entry: Empedobacter brevis SE1-3.